L-threonine biosynthesis in Methanohalophilus mahii DSM 5219

Class: Amino-acid biosynthesis. Proteins placed by automatic annotation (unreviewed entries).

Sub-pathway: L-threonine from L-aspartate
Step 1 of 5: aspartate kinase (EC 2.7.2.4). Genes: Mmah_0221 (D5E9A3)
  L-aspartate + ATP = 4-phospho-L-aspartate + ADP [RHEA:23776]
Step 2 of 5: aspartate-semialdehyde dehydrogenase (EC 1.2.1.11). Genes: asd (Mmah_1173, D5EBX7)
  L-aspartate 4-semialdehyde + phosphate + NADP(+) = 4-phospho-L-aspartate + NADPH + H(+) [RHEA:24284]
Step 5 of 5: threonine synthase (EC 4.2.3.1). Genes: Mmah_1660 (D5E7L8)
  O-phospho-L-homoserine + H2O = L-threonine + phosphate [RHEA:10840]

Not placed at a step:
Other members. Genes: Mmah_0568 (D5EA93)
